Wybutosine-tRNA(Phe) biosynthesis in Thyridium curvatum

Class: tRNA modification. Proteins placed by automatic annotation (unreviewed entries).

Member: tRNA 4-demethylwyosine synthase (AdoMet-dependent) (EC 4.1.3.44). Genes: E0L32_011101 (A0A507AKS0)
  N(1)-methylguanosine(37) in tRNA(Phe) + pyruvate + S-adenosyl-L-methionine = 4-demethylwyosine(37) in tRNA(Phe) + 5'-deoxyadenosine + L-methionine + CO2 + H2O [RHEA:36347]
Member: tRNA(Phe) (4-demethylwyosine(37)-C(7)) aminocarboxypropyltransferase (EC 2.5.1.114). Genes: E0L32_003243 (A0A507B1Y6)
  4-demethylwyosine(37) in tRNA(Phe) + S-adenosyl-L-methionine = 4-demethyl-7-[(3S)-3-amino-3-carboxypropyl]wyosine(37) in tRNA(Phe) + S-methyl-5'-thioadenosine + H(+) [RHEA:36355]
Member: tRNA(Phe) [7-(3-amino-3-carboxypropyl)wyosine(37)-O]-methyltransferase (EC 2.1.1.290); tRNA(Phe) {7-[3-amino-3-(methoxycarbonyl)propyl]wyosine(37)-N}-methoxycarbonyltransferase (EC 2.3.1.231). Genes: E0L32_006439 (A0A507B750)
  7-[(3S)-3-amino-3-carboxypropyl]wyosine(37) in tRNA(Phe) + S-adenosyl-L-methionine = 7-[(3S)-(3-amino-3-methoxycarbonyl)propyl]wyosine(37) in tRNA(Phe) + S-adenosyl-L-homocysteine [RHEA:36903]
  7-[(3S)-(3-amino-3-methoxycarbonyl)propyl]wyosine(37) in tRNA(Phe) + S-adenosyl-L-methionine + CO2 = wybutosine(37) in tRNA(Phe) + S-adenosyl-L-homocysteine + 2 H(+) [RHEA:37119]
